(R)-pantothenate biosynthesis in Companilactobacillus tucceti DSM 20183

Class: Cofactor biosynthesis. Proteins placed by automatic annotation (unreviewed entries).

Sub-pathway: (R)-pantoate from 3-methyl-2-oxobutanoate
Step 2 of 2: 2-dehydropantoate 2-reductase (EC 1.1.1.169). Genes: FC72_GL000723 (A0A0R1IY72)
  (R)-pantoate + NADP(+) = 2-dehydropantoate + NADPH + H(+) [RHEA:16233]
